# Tyrosine metabolism - Methanosphaerula palustris
KEGG pathway mpl00350
Organism: Methanosphaerula palustris (Prokaryotes > Archaea > Methanobacteriota > Methanosphaerula)
Derived from the reference map by orthology, which does not show that the pathway is active here.
Class: Metabolism > Amino acid metabolism

Reactions:
- L-Tyrosine <=> 3-(4-Hydroxyphenyl)pyruvate. L-Tyrosine + 2-Oxoglutarate <=> 3-(4-Hydroxyphenyl)pyruvate + L-Glutamate (R00734, EC 2.6.1.1, 2.6.1.9). Catalysed by aspartate aminotransferase: Mpal_0421, Mpal_2410; histidinol-phosphate aminotransferase: Mpal_0067.
- L-Tyrosine => Tyramine. L-Tyrosine <=> Tyramine + CO2 (R00736, EC 4.1.1.25). Catalysed by tyrosine decarboxylase / aspartate 1-decarboxylase: Mpal_2080.
